L-threonine biosynthesis in Nocardioides jishulii

Class: Amino-acid biosynthesis. Proteins placed by automatic annotation (unreviewed entries).

Sub-pathway: L-threonine from L-aspartate
Step 1 of 5: aspartate kinase (EC 2.7.2.4). Genes: FC770_03670 (A0A4U2YU78)
  L-aspartate + ATP = 4-phospho-L-aspartate + ADP [RHEA:23776]
Step 2 of 5: aspartate-semialdehyde dehydrogenase (EC 1.2.1.11). Genes: asd (FC770_03675, A0A4V5TKM3)
  L-aspartate 4-semialdehyde + phosphate + NADP(+) = 4-phospho-L-aspartate + NADPH + H(+) [RHEA:24284]
Step 3 of 5: homoserine dehydrogenase (EC 1.1.1.3). Genes: FC770_14495 (A0A4U2YLU5)
  L-homoserine + NAD(+) = L-aspartate 4-semialdehyde + NADH + H(+) [RHEA:15757]
  L-homoserine + NADP(+) = L-aspartate 4-semialdehyde + NADPH + H(+) [RHEA:15761]
Step 4 of 5: homoserine kinase (EC 2.7.1.39). Genes: thrB (FC770_14485, A0A4U2YI60)
  L-homoserine + ATP = O-phospho-L-homoserine + ADP + H(+) [RHEA:13985]
Step 5 of 5: threonine synthase (EC 4.2.3.1). Genes: FC770_14490 (A0A4U2YIL0)
  O-phospho-L-homoserine + H2O = L-threonine + phosphate [RHEA:10840]
